SPPL2B: predicted functional interactions
Reactome functional interaction network. Organism: Homo sapiens.

- SPPL2B has a predicted functional interaction (classifier score) with SPPL2A (0.93), SPPL3 (0.97).